Target: Ffar2
Organism: Mus musculus (translated from human by orthology)
Evidence: text mining, prediction, high-throughput screens or automatic expansion of pathway diagrams; not curated as such by hand
Identifier: Q8VCK6
Protein name: Free fatty acid receptor 2

Text-mined or predicted regulation:
Esr1 (Estrogen receptor) regulates transcription of Ffar2 [HTRIdb, PAZAR, DoRothEA confidence D; PMID 18414489]
Transcription factors without a cited paper, each regulates transcription of Ffar2: Cebpa, Ctcf, Ets1, Fos, Foxa1, Gata3, Hnf4a, Mitf, Stat1, Tfap2c [PAZAR, DoRothEA confidence D]; Rbpj, Terf2 [ReMap, DoRothEA confidence D]; Spi1 [ENCODE-proximal]